Organism: Tarenaya hassleriana
Source: MapMan bin assignment (PLAZA 5.0)

Cystathionine gamma-synthase (2):
THA.LOC104802959, THA.LOC104821018

Cystathionine beta-lyase (1):
THA.LOC104824410

MapMan bin: Amino acid metabolism > biosynthesis > aspartate family > aspartate-derived amino acids > methionine > transsulfuration pathway
Identifier: 4.1.2.2.6.1
Parent bin: Amino acid metabolism > biosynthesis > aspartate family > aspartate-derived amino acids > methionine
Child terms with annotated genes: Amino acid metabolism > biosynthesis > aspartate family > aspartate-derived amino acids > methionine > transsulfuration pathway > cystathionine gamma-synthase (2); Amino acid metabolism > biosynthesis > aspartate family > aspartate-derived amino acids > methionine > transsulfuration pathway > cystathionine beta-lyase (1)
